Nicotinate and nicotinamide metabolism - Mycobacterium paraterrae
KEGG pathway mpaa00760
Organism: Mycobacterium paraterrae (Prokaryotes > Bacteria > Actinomycetota > Mycobacterium)
Projected from a reference pathway through KEGG orthologs, so not all of it need apply to this organism.
Class: Metabolism > Metabolism of cofactors and vitamins

## NAD biosynthesis, aspartate => quinolinate => NAD (module M00115, complete in this genome)
1) L-Aspartate => Iminoaspartate. L-Aspartate + Oxygen <=> Iminoaspartate + Hydrogen peroxide (R00481, EC 1.4.3.16). Catalysed by L-aspartate oxidase: MKK62_11215.
2) Iminoaspartate => Quinolinate. Quinolinate + 2 H2O + Orthophosphate <=> Iminoaspartate + Glycerone phosphate (R04292, EC 2.5.1.72). Catalysed by quinolinate synthase: nadA (MKK62_11210).
3) Quinolinate => Nicotinate D-ribonucleotide. Nicotinate D-ribonucleotide + Diphosphate + CO2 <=> Quinolinate + 5-Phospho-alpha-D-ribose 1-diphosphate (R03348, EC 2.4.2.19). Catalysed by nicotinate-nucleotide pyrophosphorylase (carboxylating): nadC (MKK62_11220).
4) Nicotinate D-ribonucleotide <=> Deamino-NAD+. ATP + Nicotinate D-ribonucleotide <=> Diphosphate + Deamino-NAD+ (R03005, EC 2.7.7.18). Catalysed by nicotinate-nucleotide adenylyltransferase: nadD (MKK62_08535).
5) Deamino-NAD+ => NAD+. ATP + Deamino-NAD+ + L-Glutamine + H2O <=> AMP + Diphosphate + NAD+ + L-Glutamate (R00257, EC 6.3.5.1). Catalysed by NAD+ synthase (glutamine-hydrolysing): MKK62_08435.

## Further reactions
  4-Methylaminobutyrate => Succinate semialdehyde. 4-Methylaminobutyrate + Oxygen + H2O <=> Succinate semialdehyde + Methylamine + Hydrogen peroxide (R10101, EC 1.5.3.21). Catalysed by 4-methylaminobutanoate oxidase (methylamine-forming): MKK62_25910.
  Succinate semialdehyde => Succinate. Succinate semialdehyde + NAD+ + H2O <=> Succinate + NADH + H+ (R00713, EC 1.2.1.16). Catalysed by succinate-semialdehyde dehydrogenase / glutarate-semialdehyde dehydrogenase: MKK62_07015, MKK62_18060, MKK62_23025, MKK62_25625.
  Succinate semialdehyde => Succinate. Succinate semialdehyde + NADP+ + H2O <=> Succinate + NADPH + H+ (R00714, EC 1.2.1.16, 1.2.1.79). Catalysed by succinate-semialdehyde dehydrogenase / glutarate-semialdehyde dehydrogenase: MKK62_07015, MKK62_18060, MKK62_23025, MKK62_25625.
  Nicotinate D-ribonucleotide <=> Nicotinate. Nicotinate D-ribonucleotide + Diphosphate + ADP + Orthophosphate <=> Nicotinate + 5-Phospho-alpha-D-ribose 1-diphosphate + ATP + H2O + H+ (R01724, EC 6.3.4.21). Catalysed by nicotinate phosphoribosyltransferase: MKK62_07425.
  Nicotinate D-ribonucleotide => Nicotinate D-ribonucleoside. Nicotinate D-ribonucleotide + H2O <=> Nicotinate D-ribonucleoside + Orthophosphate (R03346, EC 3.1.3.5). Catalysed by 5'-nucleotidase: MKK62_09060.
  Nicotinate D-ribonucleoside <=> Nicotinate. Nicotinate D-ribonucleoside + Orthophosphate <=> Nicotinate + alpha-D-Ribose 1-phosphate + H+ (R02295, EC 2.4.2.1). Catalysed by purine-nucleoside phosphorylase: MKK62_18935.
  Deamino-NAD+ => Nicotinate D-ribonucleotide. Deamino-NAD+ + H2O <=> AMP + Nicotinate D-ribonucleotide (R03004, EC 3.6.1.22, 3.6.1.9). Catalysed by NAD+ diphosphatase: nudC (MKK62_18260); nucleoside triphosphate diphosphatase: MKK62_05330.
  Nicotinamide => Nicotinate. Nicotinamide + H2O <=> Nicotinate + Ammonia (R01268, EC 3.5.1.19). Catalysed by nicotinamidase/pyrazinamidase: MKK62_13080.
  NAD+ => Nicotinamide D-ribonucleotide. NAD+ + H2O <=> AMP + Nicotinamide D-ribonucleotide (R00103, EC 3.6.1.22, 3.6.1.9). Catalysed by NAD+ diphosphatase: nudC; nucleoside triphosphate diphosphatase: MKK62_05330.
  Nicotinamide D-ribonucleotide <=> NAD+. ATP + Nicotinamide D-ribonucleotide <=> Diphosphate + NAD+ (R00137, EC 2.7.7.18). Catalysed by nicotinate-nucleotide adenylyltransferase: nadD.
  NAD+ => NADP+. ATP + NAD+ <=> ADP + NADP+ (R00104, EC 2.7.1.23). Catalysed by NAD+ kinase: MKK62_11730.
  NAD+ <=> NADP+. NADPH + NAD+ <=> NADP+ + NADH (R00112, EC 1.6.1.1). Catalysed by NAD(P) transhydrogenase: sthA (MKK62_15230).
  NAD+ => Nicotinamide. NAD+ + Histone N6-acetyl-L-lysine + H2O <=> Nicotinamide + Histone-L-lysine + O-Acetyl-ADP-ribose + H+ (R10633, EC 2.3.1.286). Catalysed by NAD-dependent protein deacetylase/lipoamidase: MKK62_06010.
  NAD+ => Nicotinamide. NAD+ + Protein N6-acetyl-L-lysine + H2O <=> Nicotinamide + Protein lysine + O-Acetyl-ADP-ribose + H+ (R10634, EC 2.3.1.286). Catalysed by NAD-dependent protein deacetylase/lipoamidase: MKK62_06010.
  NAD+ <=> NADP+. NADPH + NAD+ + H+ <=> NADP+ + NADH + H+ (R13176, EC 7.1.1.1). Catalysed by proton-translocating NAD(P)+ transhydrogenase subunit alpha: MKK62_23495, MKK62_23500; proton-translocating NAD(P)+ transhydrogenase subunit beta: MKK62_23490.
  Nicotinamide D-ribonucleotide <=> Nicotinamide. Nicotinamide D-ribonucleotide + Diphosphate <=> Nicotinamide + 5-Phospho-alpha-D-ribose 1-diphosphate (R01271, EC 2.4.2.12). Catalysed by nicotinamide phosphoribosyltransferase: MKK62_18000, MKK62_18005, MKK62_18040.
  Nicotinamide D-ribonucleotide => Nicotinate D-ribonucleotide. Nicotinamide D-ribonucleotide + H2O <=> Nicotinate D-ribonucleotide + Ammonia (R02322, EC 3.5.1.42). Catalysed by nicotinamide-nucleotide amidase: MKK62_15405.
  Nicotinamide D-ribonucleotide => Nicotinamide-beta-riboside. Nicotinamide D-ribonucleotide + H2O <=> Nicotinamide-beta-riboside + Orthophosphate (R02323, EC 3.1.3.5). Catalysed by 5'-nucleotidase: MKK62_09060.
  Nicotinamide-beta-riboside <=> Nicotinamide. Nicotinamide-beta-riboside + Orthophosphate <=> Nicotinamide + alpha-D-Ribose 1-phosphate (R02294, EC 2.4.2.1). Catalysed by purine-nucleoside phosphorylase: MKK62_18935.

## Modules complete in this genome
  NAD biosynthesis, aspartate => quinolinate => NAD (M00115)
